Transport in uncultured Gardnerella sp.
Subsystem of 293424.8 (emmamglass/bacterialvaginosis_interactions), a genome-scale metabolic model of uncultured Gardnerella sp.. It holds 63 reactions.
The model file names no subsystems; reactions are grouped by the subsystem or pathway that their identifiers have in BiGG, VMH, KEGG or MetaCyc, so a group may be only a fragment of its pathway.

1. manganese transport in via permease (no H+) (rxn08947_c)
   Mn2+ [extracellular] ⇌ Mn2+ [cytosol]

2. Transport of dethiobiotin, mitochondrial (rxn13121_c)
   Dethiobiotin [extracellular] ⇌ Dethiobiotin [cytosol]

3. Thiamine Diphosphate Transport (Plastidial Membrane) (rxn32561_c)
   TPP [extracellular] ⇌ TPP [cytosol]

4. Fructoselysine transport via proton symport (periplasm) (rxn08533_c)
   fructoselysine [extracellular] + H+ [extracellular] ⇌ fructoselysine [cytosol] + H+ [cytosol]

5. Trithionate Reductase (rxn30531_c)
   Trithionate [extracellular] + Menaquinol 8 [extracellular] ⇌ Menaquinone 8 [cytosol] + Sulfite [cytosol] + H2S2O3 [cytosol]

6. Tetrathionate Reductase (rxn13752_c)
   Tetrathionate [extracellular] + methymenaquinol 7 [extracellular] ⇌ methylmenaquinone 7 [cytosol] + 2 H2S2O3 [cytosol]

7. Co(III) Reductase: S. oneidensis (rxn13679_c)
   2 Co3+ [extracellular] + methymenaquinol 7 [extracellular] ⇌ 2 H+ [cytosol] + 2 Co2+ [cytosol] + methylmenaquinone 7 [cytosol]

8. Rxnbwi-115367.Ce (rxn05166_c)
   Co2+ [extracellular] + H2O [extracellular] + ATP [cytosol] ⇌ ADP [cytosol] + Phosphate [cytosol] + H+ [cytosol] + Co2+ [cytosol]

9. Fe (III) Reductase (methylmenaquinone 7: 2H per 2 e-) (rxn13703_c)
   2 fe3 [extracellular] + methymenaquinol 7 [extracellular] ⇌ 2 H+ [cytosol] + 2 Fe2+ [cytosol] + methylmenaquinone 7 [cytosol]

10. Nitrite Reductase (rxn13734_c), EC 1.7.2.2
   H+ [extracellular] + Nitrite [extracellular] + 3 methymenaquinol 7 [extracellular] ⇌ 2 H2O [cytosol] + NH3 [cytosol] + 3 methylmenaquinone 7 [cytosol]

11. rxn11316 (rxn11316_c)
   3-Methyl-2-oxobutanoate [extracellular] ⇌ 3-Methyl-2-oxobutanoate [cytosol]

12. Trans-Rxnbwi-115630.Ce.Maizeexp.Udp-N-Acetyl-D-Glucosamine_Udp-N-Acetyl-D-Glucosamine (rxn29913_c)
   UDP-N-acetylglucosamine [extracellular] ⇌ UDP-N-acetylglucosamine [cytosol]

13. glycerophoglycerol transport via diffusion (extracellular to periplasm) (rxn08562_c)
   Glycerophosphoglycerol [extracellular] ⇌ Glycerophosphoglycerol [cytosol]

14. sulfate transport via sodium symport (rxn12811_c)
   Sulfate [extracellular] + 2 Na+ [extracellular] ⇌ 2 Na+ [cytosol] + Sulfate [cytosol]

15. Chloride/Proton Antiport (rxn08233_c)
   2 Cl- [extracellular] + H+ [extracellular] ⇌ 2 Cl- [cytosol] + H+ [cytosol]

16. Dipeptide transport (met-ala) (rxn30281_c)
   L-met-L-ala [extracellular] ⇌ L-met-L-ala [cytosol]

17. LalaDgluMdapDala (pentapeptide) transport via diffusion (extracellular to periplasm) (rxn08009_c)
   L-alanine-D-glutamate-meso-2,6-diaminoheptanedioate-D-alanine [extracellular] ⇌ L-alanine-D-glutamate-meso-2,6-diaminoheptanedioate-D-alanine [cytosol]

18. Dipeptide transport (ala-leu) (rxn30267_c)
   L-ala-L-leu [extracellular] ⇌ L-ala-L-leu [cytosol]

19. calcium efflux  via ABC system (rxn05513_c), EC 3.6.3.-, 3.6.3.8, 7.2.2.h
   H2O [extracellular] + Ca2+ [extracellular] + ATP [cytosol] ⇌ ADP [cytosol] + Phosphate [cytosol] + Ca2+ [cytosol] + H+ [cytosol]

20. TRANS-RXN0-479.cp (rxn29219_c)
   Selenite [extracellular] + H2O [extracellular] + ATP [cytosol] ⇌ ADP [cytosol] + Phosphate [cytosol] + H+ [cytosol] + Selenite [cytosol]

21. 3.6.3.1-RXN (rxn37989_c)
   Farnesylfarnesylgeraniol [extracellular] + H2O [extracellular] + ATP [cytosol] → ADP [cytosol] + Phosphate [cytosol] + H+ [cytosol] + Farnesylfarnesylgeraniol [cytosol]

22. Trans-Rxnbwi-115486.Ce.Maizeexp.D-Ala-D-Ala_D-Ala-D-Ala (rxn29313_c)
   Ala-Ala [extracellular] ⇌ Ala-Ala [cytosol]

23. squalene endoplamic reticular transport (rxn09639_c)
   Supraene [extracellular] ⇌ Supraene [cytosol]

24. L-Prolinylglycine (Pro-Gly) transport via ABC system (periplasm) (rxn09189_c)
   L-Prolinylglycine [extracellular] + H2O [extracellular] + ATP [cytosol] → L-Prolinylglycine [cytosol] + ADP [cytosol] + Phosphate [cytosol] + H+ [cytosol]

25. Dipeptide transport (ala-his) (rxn30265_c)
   L-ala-L-his [extracellular] ⇌ L-ala-L-his [cytosol]

26. sphinganine 1-phosphate endoplasmic reticular transport (rxn13396_c)
   Sphinganine 1-phosphate [extracellular] ⇌ Sphinganine 1-phosphate [cytosol]

27. magnesium transport in/out via permease (no H+) (rxn05616_c), EC 1.A.35.-.-
   Mg [extracellular] ⇌ Mg [cytosol]

28. 3-Oxalomalate transport via proton symport (rxn12545_c)
   3-Oxalomalate [extracellular] + 3 H+ [extracellular] ⇌ 3 H+ [cytosol] + 3-Oxalomalate [cytosol]

29. farnesyl diphosphate transport (mitochondrial) (rxn13290_c)
   Farnesyldiphosphate [extracellular] ⇌ Farnesyldiphosphate [cytosol]

30. 5,10-Methylenetetrahydrofolate transport, diffusion, mitochondrial (rxn09737_c)
   5-10-Methylenetetrahydrofolate [extracellular] ⇌ 5-10-Methylenetetrahydrofolate [cytosol]

31. JM_Cre_733 (rxn34088_c)
   Oxaloacetate [extracellular] + H+ [extracellular] + Citrate [extracellular] ⇌ Citrate [cytosol] + Oxaloacetate [cytosol] + H+ [cytosol]

32. dAMP transport via diffusion (extracellular to periplasm) (rxn08303_c)
   dAMP [extracellular] ⇌ dAMP [cytosol]

33. nitrite Reductase (Menaquinole-8, periplasm) (rxn09019_c)
   H+ [extracellular] + Nitrite [extracellular] + 3 Menaquinol 8 [extracellular] → 2 H2O [cytosol] + NH3 [cytosol] + 3 Menaquinone 8 [cytosol]

34. - (rxn33265_c)
   Canavanine [extracellular] ⇌ Canavanine [cytosol]

35. Acyl-[acyl-carrier-protein] transporter, mitochondrial (rxn13152_c)
   Acetyl-ACP [extracellular] ⇌ Acetyl-ACP [cytosol]

36. Intracellular_FADH2_transport (rxn31570_c)
   FADH2 [extracellular] ⇌ FADH2 [cytosol]

37. Dipeptide transport (ala-gln) (rxn30269_c)
   L-ala-L-gln [extracellular] ⇌ L-ala-L-gln [cytosol]

38. TRANS-RXN0-480.cp (rxn29220_c)
   Selenocysteine [extracellular] ⇌ Selenocysteine [cytosol]

39. - (rxn32282_c)
   Malonyl-CoA [extracellular] ⇌ Malonyl-CoA [cytosol]

40. 3Mop Reversible Trasport (rxn11317_c)
   3MOP [extracellular] ⇌ 3MOP [cytosol]

41. catechol transport via diffusion ( periplasm) (rxn12790_c)
   Catechol [extracellular] ⇌ Catechol [cytosol]

42. D-alanyl-D-alanine (DalaDala) transport via ABC system (periplasm) (rxn08098_c), EC 3.6.3.23
   Ala-Ala [extracellular] + H2O [extracellular] + ATP [cytosol] → ADP [cytosol] + Phosphate [cytosol] + H+ [cytosol] + Ala-Ala [cytosol]

43. fatty acid peroxisomal transport (rxn09842_c)
   tetracosanoate [extracellular] ⇌ tetracosanoate [cytosol]

44. fatty acid peroxisomal transport via ABC system (rxn09851_c)
   Tetradecenoyl-CoA [extracellular] + H2O [extracellular] + ATP [cytosol] ⇌ ADP [cytosol] + Phosphate [cytosol] + H+ [cytosol] + Tetradecenoyl-CoA [cytosol]

45. Acyl-[acyl-carrier-protein] transporter (rxn32377_c)
   hexadecanoyl-acp [extracellular] ⇌ hexadecanoyl-acp [cytosol]

46. Cotransport of L-glycine and H+ (rxn42058_c)
   2 Glycine [extracellular] + 2 H+ [extracellular] ⇌ 2 Glycine [cytosol] + 2 H+ [cytosol]

47. aspartate-glutamate peroxisomal shuttle (rxn09865_c)
   L-Glutamate [extracellular] + L-Aspartate [extracellular] ⇌ L-Glutamate [cytosol] + L-Aspartate [cytosol]

48. - (rxn32502_c)
   L-Glutamate [extracellular] + L-Proline [extracellular] ⇌ L-Glutamate [cytosol] + L-Proline [cytosol]

49. Trans-Rxnbwi-115637.Ce.Maizeexp.Ile_Ile (rxn05244_c)
   H+ [extracellular] + L-Isoleucine [extracellular] ⇌ H+ [cytosol] + L-Isoleucine [cytosol]

50. Trans-Rxnbwi-115637.Ce.Maizeexp.Asn_Asn (rxn05508_c)
   H+ [extracellular] + L-Asparagine [extracellular] ⇌ H+ [cytosol] + L-Asparagine [cytosol]

51. L-Lysine Transport Out Via Proton Antiport Reversible (rxn05305_c)
   L-Lysine [extracellular] + H+ [extracellular] ⇌ L-Lysine [cytosol] + H+ [cytosol]

52. Cotransport of L-alanine and H+ (rxn47859_c)
   2 L-Alanine [extracellular] + 2 H+ [extracellular] ⇌ 2 L-Alanine [cytosol] + 2 H+ [cytosol]

53. Trans-Rxnbwi-115637.Ce.Maizeexp.Tyr_Tyr (rxn05301_c), EC 2.A.3.1.-
   L-Tyrosine [extracellular] + H+ [extracellular] ⇌ H+ [cytosol] + L-Tyrosine [cytosol]

54. Cotransport of L-cysteine and H+ (rxn47074_c)
   2 H+ [extracellular] + 2 L-Cysteine [extracellular] ⇌ 2 H+ [cytosol] + 2 L-Cysteine [cytosol]

55. Trans-Rxnbwi-115637.Ce.Maizeexp.Trp_Trp (rxn05663_c), EC 2.A.3.1.-
   L-Tryptophan [extracellular] + H+ [extracellular] ⇌ L-Tryptophan [cytosol] + H+ [cytosol]

56. Cotransport of L-serine and H+ (rxn42988_c)
   2 L-Serine [extracellular] + 2 H+ [extracellular] ⇌ 2 L-Serine [cytosol] + 2 H+ [cytosol]

57. Trans-Rxnbwi-115637.Ce.Maizeexp.Thr_Thr (rxn05300_c)
   H+ [extracellular] + L-Threonine [extracellular] ⇌ H+ [cytosol] + L-Threonine [cytosol]

58. sodium independent glutamine/arginine exchange (rxn27379_c)
   L-Arginine [extracellular] + L-Glutamine [extracellular] ⇌ L-Arginine [cytosol] + L-Glutamine [cytosol]

59. Cotransport of L-histidine and H+ (rxn44825_c)
   2 H+ [extracellular] + 2 L-Histidine [extracellular] ⇌ 2 H+ [cytosol] + 2 L-Histidine [cytosol]

60. Cotransport of L-leucine and H+ (rxn46214_c)
   2 H+ [extracellular] + 2 L-Leucine [extracellular] ⇌ 2 H+ [cytosol] + 2 L-Leucine [cytosol]

61. Cotransport of L-phenylalanine and H+ (rxn40745_c)
   2 L-Phenylalanine [extracellular] + 2 H+ [extracellular] ⇌ 2 L-Phenylalanine [cytosol] + 2 H+ [cytosol]

62. Cotransport of L-methionine and H+ (rxn47471_c)
   2 L-Methionine [extracellular] + 2 H+ [extracellular] ⇌ 2 L-Methionine [cytosol] + 2 H+ [cytosol]

63. Trans-Rxnbwi-115637.Ce.Maizeexp.Val_Val (rxn05669_c)
   H+ [extracellular] + L-Valine [extracellular] ⇌ H+ [cytosol] + L-Valine [cytosol]